Pathway: Biotin metabolism - Parageobacillus toebii NBRC 107807
KEGG pathway ptb00780
Organism: Parageobacillus toebii NBRC 107807 (Prokaryotes > Bacteria > Bacilli > Parageobacillus)
Derived from the reference map by orthology, which does not show that the pathway is active here.
Class: Metabolism > Metabolism of cofactors and vitamins

Biotin biosynthesis, pimeloyl-ACP/CoA => biotin (module M00123, complete in this genome)
(1) Pimeloyl-[acyl-carrier protein] => 8-Amino-7-oxononanoate. Pimeloyl-[acyl-carrier protein] + L-Alanine <=> 8-Amino-7-oxononanoate + Acyl-carrier protein + CO2 (R10124, EC 2.3.1.47). Catalysed by 8-amino-7-oxononanoate synthase: bioF (DER53_14970).
(2) New starting compound: Pimeloyl-CoA => 8-Amino-7-oxononanoate. Pimeloyl-CoA + L-Alanine <=> 8-Amino-7-oxononanoate + CoA + CO2 (R03210, EC 2.3.1.47). Catalysed by 8-amino-7-oxononanoate synthase: bioF.
(3) 8-Amino-7-oxononanoate => 7,8-Diaminononanoate. S-Adenosyl-L-methionine + 8-Amino-7-oxononanoate <=> S-Adenosyl-4-methylthio-2-oxobutanoate + 7,8-Diaminononanoate (R03231, EC 2.6.1.62). Catalysed by adenosylmethionine---8-amino-7-oxononanoate aminotransferase: bioA (DER53_02505).
(4) 7,8-Diaminononanoate => Dethiobiotin. ATP + 7,8-Diaminononanoate + CO2 <=> ADP + Orthophosphate + Dethiobiotin (R03182, EC 6.3.3.3). Catalysed by dethiobiotin synthetase: bioD (DER53_02510).
(5) Dethiobiotin => Biotin. Dethiobiotin + Sulfur donor + 2 S-Adenosyl-L-methionine + 2 e- + 2 H+ <=> Biotin + 2 L-Methionine + 2 5'-Deoxyadenosine (R01078, EC 2.8.1.6). Catalysed by biotin synthase: bioB (DER53_13825).

Pimeloyl-ACP biosynthesis, BioC-BioH pathway, malonyl-ACP => pimeloyl-ACP (module M00572, partly present)
(1) Malonyl-[acyl-carrier protein] => Malonyl-[acp] methyl ester. Reaction R09543. No gene is listed for this step.
(2) Malonyl-[acp] methyl ester => 3-Ketoglutaryl-[acp] methyl ester. Malonyl-[acp] methyl ester + Malonyl-[acyl-carrier protein] <=> 3-Ketoglutaryl-[acp] methyl ester + CO2 + Acyl-carrier protein (R10115, EC 2.3.1.179). Catalysed by 3-oxoacyl-[acyl-carrier-protein] synthase II: fabF (DER53_08410).
(3) 3-Ketoglutaryl-[acp] methyl ester => 3-Hydroxyglutaryl-[acp] methyl ester. 3-Ketoglutaryl-[acp] methyl ester + NADPH + H+ <=> 3-Hydroxyglutaryl-[acp] methyl ester + NADP+ (R10116, EC 1.1.1.100). Catalysed by 3-oxoacyl-[acyl-carrier protein] reductase: DER53_01330, DER53_09180, fabG (DER53_09975), DER53_10475, DER53_13260.
(4) 3-Hydroxyglutaryl-[acp] methyl ester => Enoylglutaryl-[acp] methyl ester. 3-Hydroxyglutaryl-[acp] methyl ester <=> Enoylglutaryl-[acp] methyl ester + H2O (R10117, EC 4.2.1.59). Catalysed by 3-hydroxyacyl-[acyl-carrier-protein] dehydratase: fabZ (DER53_03905).
(5) Enoylglutaryl-[acp] methyl ester => Glutaryl-[acp] methyl ester. Enoylglutaryl-[acp] methyl ester + NADPH + H+ <=> Glutaryl-[acp] methyl ester + NADP+ (R10118, EC 1.3.1.10). Catalysed by enoyl-[acyl-carrier protein] reductase I: fabI (DER53_08555).
(6) Glutaryl-[acp] methyl ester => 3-Ketopimeloyl-[acp] methyl ester. Glutaryl-[acp] methyl ester + Malonyl-[acyl-carrier protein] <=> 3-Ketopimeloyl-[acp] methyl ester + CO2 + Acyl-carrier protein (R10119, EC 2.3.1.179). Catalysed by 3-oxoacyl-[acyl-carrier-protein] synthase II: fabF.
(7) 3-Ketopimeloyl-[acp] methyl ester => 3-Hydroxypimeloyl-[acp] methyl ester. 3-Ketopimeloyl-[acp] methyl ester + NADPH + H+ <=> 3-Hydroxypimeloyl-[acp] methyl ester + NADP+ (R10120, EC 1.1.1.100). Catalysed by 3-oxoacyl-[acyl-carrier protein] reductase: DER53_01330, DER53_09180, fabG, DER53_10475, DER53_13260.
(8) 3-Hydroxypimeloyl-[acp] methyl ester => Enoylpimeloyl-[acp] methyl ester. 3-Hydroxypimeloyl-[acp] methyl ester <=> Enoylpimeloyl-[acp] methyl ester + H2O (R10121, EC 4.2.1.59). Catalysed by 3-hydroxyacyl-[acyl-carrier-protein] dehydratase: fabZ.
(9) Enoylpimeloyl-[acp] methyl ester => Pimeloyl-[acyl-carrier protein] methyl ester. Enoylpimeloyl-[acp] methyl ester + NADPH + H+ <=> Pimeloyl-[acyl-carrier protein] methyl ester + NADP+ (R10122, EC 1.3.1.10). Catalysed by enoyl-[acyl-carrier protein] reductase I: fabI.
(10) Pimeloyl-[acyl-carrier protein] methyl ester => Pimeloyl-[acyl-carrier protein]. Reaction R09725. No gene is listed for this step.

Further reactions
  8-Amino-7-(carboxyamino)nonanoate => Dethiobiotin. 8-Amino-7-(carboxyamino)nonanoate + ATP <=> Dethiobiotin + ADP + Orthophosphate (R12934, EC 6.3.3.3). Catalysed by dethiobiotin synthetase: bioD.
  Biotin => Biotinyl-5'-AMP. ATP + Biotin <=> Diphosphate + Biotinyl-5'-AMP (R01074, EC 6.3.4.15). Catalysed by BirA family transcriptional regulator, biotin operon repressor / biotin---[acetyl-CoA-carboxylase] ligase: DER53_15435.
  Biotinyl-5'-AMP => Holo-[carboxylase]. Biotinyl-5'-AMP + Apo-[carboxylase] <=> AMP + Holo-[carboxylase] (R05145, EC 6.3.4.15). Catalysed by BirA family transcriptional regulator, biotin operon repressor / biotin---[acetyl-CoA-carboxylase] ligase: DER53_15435.

Modules complete in this genome
  Biotin biosynthesis, pimeloyl-ACP/CoA => biotin (M00123)
